Organism: Corchorus capsularis. Proteins placed by automatic annotation (unreviewed entries).

Member: glycine hydroxymethyltransferase (EC 2.1.2.1). Genes: CCACVL1_30217 (A0A1R3FYC5), CCACVL1_26627 (A0A1R3GE02), CCACVL1_16883 (A0A1R3HV18), CCACVL1_05274 (A0A1R3JLS1), CCACVL1_04870 (A0A1R3JP01), CCACVL1_01614 (A0A1R3KGZ8)
  (6R)-5,10-methylene-5,6,7,8-tetrahydrofolate + glycine + H2O = (6S)-5,6,7,8-tetrahydrofolate + L-serine [RHEA:15481]
Member: methylenetetrahydrofolate reductase (NADH) (EC 1.5.1.54); methylenetetrahydrofolate reductase [NAD(P)H] (EC 1.5.1.20). Genes: CCACVL1_04864 (A0A1R3JPJ6)
  (6S)-5-methyl-5,6,7,8-tetrahydrofolate + NAD(+) = (6R)-5,10-methylene-5,6,7,8-tetrahydrofolate + NADH + H(+) [RHEA:19821]
Member: formate--tetrahydrofolate ligase (EC 6.3.4.3). Genes: CCACVL1_17288 (A0A1R3HSL2)
  (6S)-5,6,7,8-tetrahydrofolate + formate + ATP = (6R)-10-formyltetrahydrofolate + ADP + phosphate [RHEA:20221]

Pathway: tetrahydrofolate interconversion (one-carbon metabolism) in Corchorus capsularis.
